# Homologous recombination - Bacillus siamensis
KEGG pathway bsia03440
Organism: Bacillus siamensis (Prokaryotes > Bacteria > Bacilli > Bacillus)
Projected from a reference pathway through KEGG orthologs, so not all of it need apply to this organism.
Class: Genetic Information Processing > Replication and repair

[Genes]
- recJ (CWD84_07110): single-stranded-DNA-specific exonuclease RecJ [K07462; EC 3.1.-.-]
- CWD84_02330: single-stranded DNA-binding protein [K03111]
- CWD84_00095: single-stranded DNA-binding protein [K03111]
- CWD84_21960: DNA replication and repair protein RecF [K03629]
- CWD84_09165: DNA repair protein RecO [K03584]
- CWD84_21835: recombination protein RecR [K06187]
- recA (CWD84_12835): recombinase RecA [K03553]
- CWD84_06380: DNA polymerase I [K02335; EC 2.7.7.7]
- CWD84_07045: Holliday junction branch migration protein RuvA [K03550]
- CWD84_07050: Holliday junction branch migration DNA helicase RuvB [K03551; EC 5.6.2.4]
- CWD84_13375: DNA helicase RecG [K03655; EC 5.6.2.4]
- CWD84_07180: ATP-dependent RecD-like DNA helicase [K03581; EC 3.1.11.5]
- CWD84_06310: DNA polymerase III subunit alpha [K02337; EC 2.7.7.7]
- polC (CWD84_13015): PolC-type DNA polymerase III [K03763; EC 2.7.7.7]
- CWD84_21970: DNA polymerase III subunit beta [K02338; EC 2.7.7.7]
- CWD84_21845: DNA polymerase III subunit gamma/tau [K02343; EC 2.7.7.7]
- CWD84_09020: DNA polymerase III subunit delta [K02340; EC 2.7.7.7]
- CWD84_21760: DNA polymerase III subunit delta' [K02341; EC 2.7.7.7]
- CWD84_13455: primosomal protein N' [K04066; EC 5.6.2.4]
